Lipoic acid metabolism - Micrococcus terreus
KEGG pathway mteu00785
Organism: Micrococcus terreus (Prokaryotes > Bacteria > Actinomycetota > Micrococcus)
Genes are placed on KEGG's reference pathway by orthology. The organism may not use every step.
Class: Metabolism > Metabolism of cofactors and vitamins

Pyruvate oxidation, pyruvate => acetyl-CoA (module M00307, complete in this genome)
1) Pyruvate + Thiamin diphosphate => 2-(alpha-Hydroxyethyl)thiamine diphosphate. Pyruvate + Thiamin diphosphate <=> 2-(alpha-Hydroxyethyl)thiamine diphosphate + CO2 (R00014, EC 1.2.4.1). Catalysed by pyruvate dehydrogenase E1 component: aceE (R3I42_02505).
2) 2-(alpha-Hydroxyethyl)thiamine diphosphate + Enzyme N6-(lipoyl)lysine <=> [Dihydrolipoyllysine-residue acetyltransferase] S-acetyldihydrolipoyllysine + Thiamin diphosphate (R03270, EC 1.2.4.1). Catalysed by pyruvate dehydrogenase E1 component: aceE.
3) [Dihydrolipoyllysine-residue acetyltransferase] S-acetyldihydrolipoyllysine => Acetyl-CoA + Enzyme N6-(dihydrolipoyl)lysine. Acetyl-CoA + Enzyme N6-(dihydrolipoyl)lysine <=> CoA + [Dihydrolipoyllysine-residue acetyltransferase] S-acetyldihydrolipoyllysine (R02569, EC 2.3.1.12). Catalysed by pyruvate dehydrogenase E2 component (dihydrolipoyllysine-residue acetyltransferase): R3I42_09980, sucB (R3I42_04955).
  Alternative to steps 1-3: Pyruvate => Acetyl-CoA. Pyruvate + CoA + NAD+ <=> Acetyl-CoA + CO2 + NADH + H+ (R00209, EC 1.2.1.104). Catalysed by pyruvate dehydrogenase E1 component: aceE; dihydrolipoyl dehydrogenase: lpdA (R3I42_04950); pyruvate dehydrogenase E2 component (dihydrolipoyllysine-residue acetyltransferase): R3I42_09980, sucB.
4) Enzyme N6-(dihydrolipoyl)lysine <=> Enzyme N6-(lipoyl)lysine. Enzyme N6-(dihydrolipoyl)lysine + NAD+ <=> Enzyme N6-(lipoyl)lysine + NADH + H+ (R07618, EC 1.8.1.4). Catalysed by dihydrolipoyl dehydrogenase: lpdA.

Lipoic acid biosynthesis, plants and bacteria, octanoyl-ACP => dihydrolipoyl-E2/H (module M00881, complete in this genome)
1) Octanoyl-[acp] => [Lipoyl-carrier protein E2]-N6-octanoyl-L-lysine. Octanoyl-[acp] + Lipoyl-carrier protein E2 <=> [Lipoyl-carrier protein E2]-N6-octanoyl-L-lysine + Acyl-carrier protein (R12427, EC 2.3.1.181). Catalysed by lipoyl(octanoyl) transferase: lipB (R3I42_04975).
2) [Lipoyl-carrier protein E2]-N6-octanoyl-L-lysine => Enzyme N6-(dihydrolipoyl)lysine. [Lipoyl-carrier protein E2]-N6-octanoyl-L-lysine + [Fe-S] cluster scaffold protein carrying a [4Fe-4S]2+ cluster + 2 S-Adenosyl-L-methionine + 2 Reduced [2Fe-2S] ferredoxin + 8 H+ <=> Enzyme N6-(dihydrolipoyl)lysine + [Fe-S] cluster scaffold protein + 2 Hydrogen sulfide + 4 Fe2+ + 2 L-Methionine + 2 5'-Deoxyadenosine + 2 Oxidized [2Fe-2S] ferredoxin (R12423, EC 2.8.1.8). Catalysed by lipoyl synthase: lipA (R3I42_04980).
3) From the substrate of step 1: Octanoyl-[acp] => [Glycine cleavage system H]-N6-octanoyl-L-lysine. Octanoyl-[acp] + Glycine cleavage system H <=> [Glycine cleavage system H]-N6-octanoyl-L-lysine + Acyl-carrier protein (R12428, EC 2.3.1.181). Catalysed by lipoyl(octanoyl) transferase: lipB.
4) [Glycine cleavage system H]-N6-octanoyl-L-lysine => Dihydrolipoylprotein. [Glycine cleavage system H]-N6-octanoyl-L-lysine + [Fe-S] cluster scaffold protein carrying a [4Fe-4S]2+ cluster + 2 S-Adenosyl-L-methionine + 2 Reduced [2Fe-2S] ferredoxin + 8 H+ <=> Dihydrolipoylprotein + [Fe-S] cluster scaffold protein + 2 Hydrogen sulfide + 4 Fe2+ + 2 L-Methionine + 2 5'-Deoxyadenosine + 2 Oxidized [2Fe-2S] ferredoxin (R12424, EC 2.8.1.8). Catalysed by lipoyl synthase: lipA.

Glycine cleavage system (module M00621, complete in this genome)
1) Glycine + Lipoylprotein <=> [Protein]-S8-aminomethyldihydrolipoyllysine + CO2 (R03425, EC 1.4.4.2). Catalysed by glycine cleavage system P protein (glycine dehydrogenase): gcvP (R3I42_13010).
2) [Protein]-S8-aminomethyldihydrolipoyllysine + Tetrahydrofolate <=> Dihydrolipoylprotein + 5,10-Methylenetetrahydrofolate + Ammonia (R04125, EC 2.1.2.10). Catalysed by glycine cleavage system T protein (aminomethyltransferase): gcvT (R3I42_13015).
3) Dihydrolipoylprotein <=> Lipoylprotein. Dihydrolipoylprotein + NAD+ <=> Lipoylprotein + NADH + H+ (R03815, EC 1.8.1.4). Catalysed by dihydrolipoyl dehydrogenase: lpdA.
4) From the substrate of step 2: Glycine + Tetrahydrofolate => Ammonia + 5,10-Methylenetetrahydrofolate. Glycine + Tetrahydrofolate + NAD+ <=> 5,10-Methylenetetrahydrofolate + Ammonia + CO2 + NADH + H+ (R01221, EC 1.4.1.27). Catalysed by glycine cleavage system P protein (glycine dehydrogenase): gcvP; dihydrolipoyl dehydrogenase: lpdA; glycine cleavage system T protein (aminomethyltransferase): gcvT; glycine cleavage system H protein: gcvH (R3I42_05245).

Further reactions
  Links Enzyme N6-(dihydrolipoyl)lysine + 2-Methylpropanoyl-CoA and [Dihydrolipoyllysine-residue (2-methylpropanoyl)transferase] S-(2-methylpropanoyl)dihydrolipoyllysine. 2-Methylpropanoyl-CoA + Enzyme N6-(dihydrolipoyl)lysine <=> CoA + [Dihydrolipoyllysine-residue (2-methylpropanoyl)transferase] S-(2-methylpropanoyl)dihydrolipoyllysine (R02662, EC 2.3.1.168). Catalysed by 2-oxoisovalerate dehydrogenase E2 component (dihydrolipoyl transacylase): R3I42_09680, R3I42_01260, R3I42_07930.
  Links Enzyme N6-(dihydrolipoyl)lysine + (S)-2-Methylbutanoyl-CoA and [Dihydrolipoyllysine-residue (2-methylpropanoyl)transferase] S-(2-methylbutanoyl)dihydrolipoyllysine. (S)-2-Methylbutanoyl-CoA + Enzyme N6-(dihydrolipoyl)lysine <=> CoA + [Dihydrolipoyllysine-residue (2-methylpropanoyl)transferase] S-(2-methylbutanoyl)dihydrolipoyllysine (R03174, EC 2.3.1.168). Catalysed by 2-oxoisovalerate dehydrogenase E2 component (dihydrolipoyl transacylase): R3I42_09680, R3I42_01260, R3I42_07930.
  Links Enzyme N6-(dihydrolipoyl)lysine + 3-Methylbutanoyl-CoA and [Dihydrolipoyllysine-residue (2-methylpropanoyl)transferase] S-(3-methylbutanoyl)dihydrolipoyllysine. 3-Methylbutanoyl-CoA + Enzyme N6-(dihydrolipoyl)lysine <=> CoA + [Dihydrolipoyllysine-residue (2-methylpropanoyl)transferase] S-(3-methylbutanoyl)dihydrolipoyllysine (R04097, EC 2.3.1.168). Catalysed by 2-oxoisovalerate dehydrogenase E2 component (dihydrolipoyl transacylase): R3I42_09680, R3I42_01260, R3I42_07930.
  2-Oxoglutarate + Thiamin diphosphate => 3-Carboxy-1-hydroxypropyl-ThPP. 2-Oxoglutarate + Thiamin diphosphate <=> 3-Carboxy-1-hydroxypropyl-ThPP + CO2 (R00621, EC 1.2.4.2). Catalysed by multifunctional 2-oxoglutarate metabolism enzyme: R3I42_01795.
  3-Carboxy-1-hydroxypropyl-ThPP + Enzyme N6-(lipoyl)lysine <=> [Dihydrolipoyllysine-residue succinyltransferase] S-succinyldihydrolipoyllysine + Thiamin diphosphate (R03316, EC 1.2.4.2). Catalysed by multifunctional 2-oxoglutarate metabolism enzyme: R3I42_01795.
  Links Thiamin diphosphate + 3-Methyl-2-oxobutanoic acid and 2-Methyl-1-hydroxypropyl-ThPP. 3-Methyl-2-oxobutanoic acid + Thiamin diphosphate <=> 2-Methyl-1-hydroxypropyl-ThPP + CO2 (R07599, EC 1.2.4.4). Catalysed by 2-oxoisovalerate dehydrogenase E1 component subunit alpha: R3I42_09690, pdhA (R3I42_01250), R3I42_07940; 2-oxoisovalerate dehydrogenase E1 component subunit beta: R3I42_09685, R3I42_01255, R3I42_07935; 2-oxoisovalerate dehydrogenase E1 component: R3I42_09975.
  Links 2-Methyl-1-hydroxypropyl-ThPP + Enzyme N6-(lipoyl)lysine and Thiamin diphosphate + [Dihydrolipoyllysine-residue (2-methylpropanoyl)transferase] S-(2-methylpropanoyl)dihydrolipoyllysine. 2-Methyl-1-hydroxypropyl-ThPP + Enzyme N6-(lipoyl)lysine <=> [Dihydrolipoyllysine-residue (2-methylpropanoyl)transferase] S-(2-methylpropanoyl)dihydrolipoyllysine + Thiamin diphosphate (R07600, EC 1.2.4.4). Catalysed by 2-oxoisovalerate dehydrogenase E1 component subunit alpha: R3I42_09690, pdhA, R3I42_07940; 2-oxoisovalerate dehydrogenase E1 component subunit beta: R3I42_09685, R3I42_01255, R3I42_07935; 2-oxoisovalerate dehydrogenase E1 component: R3I42_09975.
  Links Thiamin diphosphate + 4-Methyl-2-oxopentanoate and 3-Methyl-1-hydroxybutyl-ThPP. 4-Methyl-2-oxopentanoate + Thiamin diphosphate <=> 3-Methyl-1-hydroxybutyl-ThPP + CO2 (R07601, EC 1.2.4.4). Catalysed by 2-oxoisovalerate dehydrogenase E1 component subunit alpha: R3I42_09690, pdhA, R3I42_07940; 2-oxoisovalerate dehydrogenase E1 component subunit beta: R3I42_09685, R3I42_01255, R3I42_07935; 2-oxoisovalerate dehydrogenase E1 component: R3I42_09975.
  Links 3-Methyl-1-hydroxybutyl-ThPP + Enzyme N6-(lipoyl)lysine and Thiamin diphosphate + [Dihydrolipoyllysine-residue (2-methylpropanoyl)transferase] S-(3-methylbutanoyl)dihydrolipoyllysine. 3-Methyl-1-hydroxybutyl-ThPP + Enzyme N6-(lipoyl)lysine <=> [Dihydrolipoyllysine-residue (2-methylpropanoyl)transferase] S-(3-methylbutanoyl)dihydrolipoyllysine + Thiamin diphosphate (R07602, EC 1.2.4.4). Catalysed by 2-oxoisovalerate dehydrogenase E1 component subunit alpha: R3I42_09690, pdhA, R3I42_07940; 2-oxoisovalerate dehydrogenase E1 component subunit beta: R3I42_09685, R3I42_01255, R3I42_07935; 2-oxoisovalerate dehydrogenase E1 component: R3I42_09975.
  Links Thiamin diphosphate + (S)-3-Methyl-2-oxopentanoic acid and 2-Methyl-1-hydroxybutyl-ThPP. (S)-3-Methyl-2-oxopentanoic acid + Thiamin diphosphate <=> 2-Methyl-1-hydroxybutyl-ThPP + CO2 (R07603, EC 1.2.4.4). Catalysed by 2-oxoisovalerate dehydrogenase E1 component subunit alpha: R3I42_09690, pdhA, R3I42_07940; 2-oxoisovalerate dehydrogenase E1 component subunit beta: R3I42_09685, R3I42_01255, R3I42_07935; 2-oxoisovalerate dehydrogenase E1 component: R3I42_09975.
  Links 2-Methyl-1-hydroxybutyl-ThPP + Enzyme N6-(lipoyl)lysine and Thiamin diphosphate + [Dihydrolipoyllysine-residue (2-methylpropanoyl)transferase] S-(2-methylbutanoyl)dihydrolipoyllysine. 2-Methyl-1-hydroxybutyl-ThPP + Enzyme N6-(lipoyl)lysine <=> [Dihydrolipoyllysine-residue (2-methylpropanoyl)transferase] S-(2-methylbutanoyl)dihydrolipoyllysine + Thiamin diphosphate (R07604, EC 1.2.4.4). Catalysed by 2-oxoisovalerate dehydrogenase E1 component subunit alpha: R3I42_09690, pdhA, R3I42_07940; 2-oxoisovalerate dehydrogenase E1 component subunit beta: R3I42_09685, R3I42_01255, R3I42_07935; 2-oxoisovalerate dehydrogenase E1 component: R3I42_09975.
  [Dihydrolipoyllysine-residue succinyltransferase] S-succinyldihydrolipoyllysine => Succinyl-CoA + Enzyme N6-(dihydrolipoyl)lysine. Succinyl-CoA + Enzyme N6-(dihydrolipoyl)lysine <=> CoA + [Dihydrolipoyllysine-residue succinyltransferase] S-succinyldihydrolipoyllysine (R02570, EC 2.3.1.61). Catalysed by multifunctional 2-oxoglutarate metabolism enzyme: R3I42_01795.
  (R)-Lipoate => Lipoyl-AMP. ATP + (R)-Lipoate <=> Diphosphate + Lipoyl-AMP (R07770, EC 6.3.1.20). Catalysed by lipoate---protein ligase: R3I42_03830.
  Octanoic acid => [Lipoyl-carrier protein E2]-N6-octanoyl-L-lysine. ATP + Octanoic acid + Lipoyl-carrier protein E2 <=> [Lipoyl-carrier protein E2]-N6-octanoyl-L-lysine + AMP + Diphosphate (R12429, EC 6.3.1.20). Catalysed by lipoate---protein ligase: R3I42_03830.
  (R)-Lipoate => Lipoylprotein. ATP + (R)-Lipoate + Glycine cleavage system H <=> Lipoylprotein + AMP + Diphosphate (R12433, EC 6.3.1.20). Catalysed by lipoate---protein ligase: R3I42_03830.
  Dihydrolipoate => Dihydrolipoyl-AMP. ATP + Dihydrolipoate <=> Dihydrolipoyl-AMP + Diphosphate (R12434). Catalysed by lipoate---protein ligase: R3I42_03830.
  (R)-Lipoate => Enzyme N6-(lipoyl)lysine. ATP + (R)-Lipoate + Lipoyl-carrier protein E2 <=> Enzyme N6-(lipoyl)lysine + AMP + Diphosphate (R12449, EC 6.3.1.20). Catalysed by lipoate---protein ligase: R3I42_03830.

Modules complete in this genome
  Glycine cleavage system (M00621)
  Pyruvate oxidation, pyruvate => acetyl-CoA (M00307)
  Lipoic acid biosynthesis, plants and bacteria, octanoyl-ACP => dihydrolipoyl-E2/H (M00881)
